AGORA2 Paeniclostridium sordellii R32668: CoA synthesis
Organism: Paeniclostridium sordellii R32668
9 reactions and 10 genes.
Reactions are grouped by the subsystem they have in other AGORA2 strains.

reaction | equation | compartment | EC | gene rule | PMID
ACPS1: acyl-carrier protein synthase | apoprotein + CoA → acyl carrier protein + H+ + adenosine 3,5-bismonophosphate(4-) | cytoplasm | 2.7.8.7 | Paeniclostridium_sordellii_R32668__.RAST.CDS.3401 | -
MOHMT: 3-methyl-2-oxobutanoate hydroxymethyltransferase | 3-methyl-2-oxobutanoate + H2O + 5,10-Methylenetetrahydrofolate → 2-Dehydropantoate + 5,6,7,8-Tetrahydrofolate | cytoplasm | 2.1.2.11 | Paeniclostridium_sordellii_R32668__.RAST.CDS.625 or Paeniclostridium_sordellii_R32668__.RAST.CDS.624 | -
PANTS: pantothenate synthase | beta-alanine + ATP + (R)-Pantoate → AMP + H+ + (R)-Pantothenate + Diphosphate | cytoplasm | 6.3.2.1 | Paeniclostridium_sordellii_R32668__.RAST.CDS.626 or Paeniclostridium_sordellii_R32668__.RAST.CDS.627 or Paeniclostridium_sordellii_R32668__.RAST.CDS.628 | -
PNTK: Pantothenate Kinase | ATP + (R)-Pantothenate → D-4-Phosphopantothenate + ADP + H+ | cytoplasm | 2.7.1.33 | Paeniclostridium_sordellii_R32668__.RAST.CDS.3284 | -
PPNCL3: Phosphopantothenate-Cysteine Ligase | D-4-Phosphopantothenate + ATP + L-cysteine → N-((R)-4-Phosphopantothenoyl)-L-cysteine + AMP + H+ + Diphosphate | cytoplasm | 6.3.2.-, 6.3.2.5 | Paeniclostridium_sordellii_R32668__.RAST.CDS.2556 | -
PPCDC: Phosphopantothenoylcysteine Decarboxylase | N-((R)-4-Phosphopantothenoyl)-L-cysteine + H+ → CO2 + Pantetheine 4-phosphate | cytoplasm | 4.1.1.36 | Paeniclostridium_sordellii_R32668__.RAST.CDS.2556 and Paeniclostridium_sordellii_R32668__.RAST.CDS.2556 | -
PTPAT: Phosphopantetheine Adenylyltransferase (Ec 2.7.7.3) | ATP + H+ + Pantetheine 4-phosphate → Dephospho-CoA + Diphosphate | cytoplasm | - | Paeniclostridium_sordellii_R32668__.RAST.CDS.2575 | -
DPCOAK: Dephospho Coenzyme A Kinase | ATP + Dephospho-CoA → ADP + CoA + H+ | cytoplasm | 2.7.1.24 | Paeniclostridium_sordellii_R32668__.RAST.CDS.131 | -
r0671: (R)-4-Phosphopantothenate:L-Cysteine Ligase Ec:6.3.2.5 | D-4-Phosphopantothenate + CTP + L-cysteine → N-((R)-4-Phosphopantothenoyl)-L-cysteine + CMP + H+ + Diphosphate | cytoplasm | 6.3.2.5 | Paeniclostridium_sordellii_R32668__.RAST.CDS.2556 | -

Genes: Paeniclostridium_sordellii_R32668__.RAST.CDS.3401, Paeniclostridium_sordellii_R32668__.RAST.CDS.131, Paeniclostridium_sordellii_R32668__.RAST.CDS.625, Paeniclostridium_sordellii_R32668__.RAST.CDS.624, Paeniclostridium_sordellii_R32668__.RAST.CDS.626, Paeniclostridium_sordellii_R32668__.RAST.CDS.627, Paeniclostridium_sordellii_R32668__.RAST.CDS.628, Paeniclostridium_sordellii_R32668__.RAST.CDS.3284, Paeniclostridium_sordellii_R32668__.RAST.CDS.2556, Paeniclostridium_sordellii_R32668__.RAST.CDS.2575